Fatty acid biosynthesis in Bilifractor porci

Class: Lipid metabolism. Proteins placed by automatic annotation (unreviewed entries).

Member: beta-ketoacyl-[acyl-carrier-protein] synthase III (EC 2.3.1.180). Genes: FYJ60_08710 (A0A7X2P9U7)
  malonyl-[ACP] + acetyl-CoA + H(+) = 3-oxobutanoyl-[ACP] + CO2 + CoA [RHEA:12080]
Member: 3-oxoacyl-[acyl-carrier-protein] reductase (EC 1.1.1.100). Genes: fabG (FYJ60_08725, A0A7X2P914)
  a (3R)-hydroxyacyl-[ACP] + NADP(+) = a 3-oxoacyl-[ACP] + NADPH + H(+) [RHEA:17397]
Member: beta-ketoacyl-[acyl-carrier-protein] synthase I (EC 2.3.1.41); beta-ketoacyl-[acyl-carrier-protein] synthase II (EC 2.3.1.179). Genes: fabF (FYJ60_08730, A0A7X2P8X6)
  a fatty acyl-[ACP] + malonyl-[ACP] + H(+) = a 3-oxoacyl-[ACP] + holo-[ACP] + CO2 [RHEA:22836]
  (9Z)-hexadecenoyl-[ACP] + malonyl-[ACP] + H(+) = 3-oxo-(11Z)-octadecenoyl-[ACP] + holo-[ACP] + CO2 [RHEA:55040]
Other members. Genes: acpP (FYJ60_01435, A0A7X2P6A9), acpP (FYJ60_08690, A0A7X2TNJ7), FYJ60_08695 (A0A7X2TPA2)
